Organism: Homo sapiens
Modification: phosphorylation
Evidence: text mining, prediction, high-throughput screens or automatic expansion of pathway diagrams; not curated as such by hand; the effect may be indirect

Proteins and sites reported downstream:
NOS3: Ser1177 [REACH; PMID 29374229]

Upstream protein: BACE1
Protein name: Beta-secretase 1